A KEGG organism pathway
Organism: Lawsonella clevelandensis (Prokaryotes > Bacteria > Actinomycetota > Lawsonella)
Derived from the reference map by orthology, which does not show that the pathway is active here.

[Genes]
  AL705_05375: anthranilate synthase subunit I [K01657; EC 4.1.3.27]
  AL705_07690: phospho-2-dehydro-3-deoxyheptonate aldolase [K01626; EC 2.5.1.54]
  AL705_08055: hypothetical protein [K01897; EC 6.2.1.3]
  AL705_05735: Crp/Fnr family transcriptional regulator [K10914]
  AL705_00340: hypothetical protein [K11752; EC 3.5.4.26, 1.1.1.193]
  AL705_04945: ABC transporter substrate-binding protein [K15580]
  AL705_04940: ABC transporter permease [K15581]
  AL705_04935: peptide ABC transporter permease [K15582]
  AL705_04930: ABC transporter ATP-binding protein [K10823]
  AL705_00525: hypothetical protein [K02035]
  AL705_04610: hypothetical protein [K03217]
  AL705_00285: preprotein translocase subunit SecG [K03075]
  AL705_02905: preprotein translocase subunit SecY [K03076]
  AL705_00540: hypothetical protein [K03210]
  AL705_06515: preprotein translocase subunit SecA [K03070; EC 7.4.2.8]
  secA (AL705_08260): preprotein translocase subunit SecA [K03070; EC 7.4.2.8]
  AL705_01230: cell division protein FtsY [K03110]
  AL705_01225: signal recognition particle [K03106; EC 3.6.5.4]

This pathway is Quorum sensing - Lawsonella clevelandensis.
KEGG pathway cbq02024
Class: Cellular Processes > Cellular community - prokaryotes

Quorum sensing (QS) is a regulatory system that allows bacteria to share information about cell density and adjust gene expression accordingly. All QS bacteria produce and release chemical signal molecules called autoinducers (AIs) that increase in concentration as a function of cell density. The most commonly studied AIs belong to one of the following three categories: acylated homoserine lactones, also referred to as AI-1, used by Gram-negative bacteria; peptide signals, used by Gram-positive bacteria; and AI-2, used by both Gram-negative and Gram-positive bacteria. QS can be divided into at least 4 steps: production of AIs by the bacterial cell; release of AIs, either actively or passively, into the surrounding environment; recognition of AIs by specific receptors; and leading to changes in gene regulation once they exceed a threshold concentration. The processes controlled by QS include virulence, competence, conjugation, antibiotic production, motility, sporulation, and biofilm formation.
